Carbohydrate-active enzymes of one genome, by CAZy family (locus or protein name [GenBank protein]).
Glycoside Hydrolases (GH) in 627 proteins; GlycosylTransferases (GT) in 693 proteins; Polysaccharide Lyases (PL) in 28 proteins; Carbohydrate Esterases (CE) in 78 proteins; Auxiliary Activitys (AA) in 87 proteins; Carbohydrate-Binding Modules (CBM) in 170 proteins

GT5
  MABUR_03.1899 [CAL9749465.1]
  MABUR_02.2852 (fragment) [CAL9768033.1]
  MABUR_02.2857 (fragment) [CAL9768037.1]
  MABUR_02.2849 (fragment) [CAL9768030.1]
  MABUR_02.3227 [CAL9768370.1]
  MABUR_01.2468 [CAL9779825.1]
  MABUR_04.1164 (fragment) [CAL9755488.1]
  MABUR_06.2933 [CAL9764128.1]
  MABUR_02.2850 (fragment) [CAL9768031.1]
  MABUR_02.2855 (fragment) [CAL9768034.1]
  MABUR_09.534 [CAL9759153.1]
  MABUR_09.2059 [CAL9760507.1]
  MABUR_09.1299 (fragment) [CAL9759826.1]
  MABUR_03.335 [CAL9748040.1]
  MABUR_04.3156 [CAL9757261.1]
GT8
  MABUR_06.2307 [CAL9763588.1]
  MABUR_06.2222 [CAL9763517.1]
  MABUR_02.3249 [CAL9768388.1]
  MABUR_04.3187 [CAL9757287.1]
  MABUR_11.1665 [CAL9782036.1]
  MABUR_06.284 [CAL9761770.1]
  MABUR_07.2818 [CAL9774721.1]
  MABUR_11.2060 [CAL9782405.1]
  MABUR_11.2634 [CAL9782925.1]
  MABUR_08.599 [CAL9775664.1]
  MABUR_08.2033 (fragment) [CAL9776972.1]
  MABUR_02.297 [CAL9765704.1]
  MABUR_03.172 (fragment) [CAL9747898.1]
  MABUR_11.2193 (fragment) [CAL9782523.1]
  MABUR_05.2368 [CAL9753247.1]
  MABUR_08.1138 [CAL9776164.1]
  MABUR_10.3287 [CAL9771971.1]
  MABUR_03.1951 [CAL9749505.1]
  MABUR_02.205 [CAL9765617.1]
  MABUR_06.378 [CAL9761855.1]
  MABUR_07.2103 [CAL9774071.1]
  MABUR_05.2689 [CAL9753537.1]
  MABUR_07.2190 [CAL9774151.1]
  MABUR_02.1804 [CAL9767087.1]
  MABUR_06.3261 [CAL9764431.1]
  MABUR_11.854 [CAL9781307.1]
  MABUR_04.232 [CAL9754651.1]
  MABUR_04.2527 [CAL9756705.1]
  MABUR_05.1284 [CAL9752292.1]
  MABUR_10.3310 [CAL9771989.1]
  MABUR_04.1763 [CAL9756015.1]
  MABUR_11.2657 [CAL9782946.1]
  MABUR_10.671 [CAL9769608.1]
  MABUR_10.724 [CAL9769660.1]
  MABUR_04.4597 [CAL9758579.1]
  MABUR_06.1293 [CAL9762686.1]
  MABUR_05.1711 [CAL9752669.1]
  MABUR_11.615 [CAL9781099.1]
  MABUR_01.735 [CAL9778242.1]
  MABUR_06.1496 [CAL9762861.1]
  MABUR_10.1942 [CAL9770760.1]
  MABUR_03.2966 [CAL9750406.1]
  MABUR_03.2919 (fragment) [CAL9750362.1]
  MABUR_05.1451 [CAL9752440.1]
  MABUR_07.338 [CAL9772501.1]
  MABUR_09.3059 [CAL9761395.1]
  MABUR_02.3283 [CAL9768419.1]
  MABUR_11.1587 [CAL9781966.1]
  MABUR_09.2662 [CAL9761045.1]
  MABUR_02.2764 (fragment) [CAL9767958.1]
  MABUR_04.3597 [CAL9757662.1]
  MABUR_11.2409 [CAL9782719.1]
  MABUR_06.4129 [CAL9765215.1]
  MABUR_03.418 [CAL9748118.1]
  MABUR_08.1065 [CAL9776097.1]
  MABUR_02.3421 [CAL9768543.1]
  MABUR_08.1064 (fragment) [CAL9776096.1]
  MABUR_09.2437 [CAL9760838.1]
  MABUR_05.167 [CAL9751281.1]
  MABUR_07.57 [CAL9772242.1]
  MABUR_04.196 [CAL9754618.1]
  MABUR_06.3593 [CAL9764742.1]
  MABUR_05.794 [CAL9751851.1]
  MABUR_04.2669 [CAL9756831.1]
  MABUR_07.663 [CAL9772793.1]
  MABUR_08.945 [CAL9775989.1]
  MABUR_09.730 [CAL9759336.1]
  MABUR_04.4701 [CAL9758674.1]
  MABUR_07.2144 [CAL9774108.1]
  MABUR_08.1109 [CAL9776136.1]
  MABUR_11.505 [CAL9781004.1]
  MABUR_11.1733 (fragment) [CAL9782097.1]
  MABUR_02.3746 [CAL9768837.1]
  MABUR_11.2167 [CAL9782499.1]
  MABUR_03.2065 [CAL9749606.1]
  MABUR_05.1407 (fragment) [CAL9752403.1]
  MABUR_04.2076 [CAL9756294.1]
GT10
  MABUR_06.2897 [CAL9764095.1]
  MABUR_06.3072 [CAL9764260.1]
  MABUR_02.69 [CAL9765509.1]
  MABUR_10.2182 [CAL9770980.1]
  MABUR_03.740 [CAL9748417.1]
  MABUR_06.3074 [CAL9764262.1]
  MABUR_06.3073 [CAL9764261.1]
  MABUR_05.2100 (fragment) [CAL9753010.1]
  MABUR_05.2092 (fragment) [CAL9753003.1]
GT13
  MABUR_10.966 [CAL9769874.1]
GT14
  MABUR_07.1059 [CAL9773161.1]
  MABUR_02.1119 [CAL9766455.1]
  MABUR_05.3093 [CAL9753906.1]
  MABUR_10.2260 [CAL9771049.1]
  MABUR_04.2571 [CAL9756749.1]
  MABUR_06.767 [CAL9762217.1]
  MABUR_07.2379 [CAL9774324.1]
  MABUR_10.3458 [CAL9772120.1]
  MABUR_01.624 [CAL9778142.1]
  MABUR_02.3143 [CAL9768292.1]
  MABUR_07.1834 [CAL9773849.1]
  MABUR_10.218 [CAL9769215.1]
  MABUR_10.3001 [CAL9771719.1]
  MABUR_03.2553 [CAL9750036.1]
  MABUR_02.1378 [CAL9766695.1]
  MABUR_08.760 [CAL9775816.1]
  MABUR_09.135 (fragment) [CAL9758814.1]
GT16
  MABUR_02.1818 [CAL9767100.1]
  MABUR_04.4639 [CAL9758617.1]
GT17
  MABUR_10.1896 [CAL9770720.1]
  MABUR_02.3332 [CAL9768461.1]
  MABUR_06.1516 [CAL9762878.1]
  MABUR_07.109 [CAL9772287.1]
  MABUR_11.2034 [CAL9782383.1]
  MABUR_06.3350 [CAL9764516.1]
  MABUR_01.789 [CAL9778292.1]
  MABUR_04.4501 [CAL9758493.1]
GT19
  MABUR_01.1687 [CAL9779114.1]
GT20
  MABUR_01.1658 (fragment) [CAL9779087.1]
  MABUR_01.614 [CAL9778133.1]
  MABUR_10.1596 [CAL9770445.1]
  MABUR_01.603 [CAL9778124.1]
  MABUR_08.2641 [CAL9777519.1]
  MABUR_07.1195 [CAL9773275.1]
  MABUR_06.3127 [CAL9764311.1]
  MABUR_03.504 [CAL9748196.1]
  MABUR_07.1734 [CAL9773758.1]
  MABUR_02.3253 [CAL9768392.1]
  MABUR_06.1820 [CAL9763148.1]
  MABUR_03.650 [CAL9748334.1]
  MABUR_01.1792 [CAL9779209.1]
  MABUR_07.2970 [CAL9774856.1]
  MABUR_03.802 (fragment) [CAL9748470.1]
  MABUR_05.2310 [CAL9753195.1]
  MABUR_10.2654 [CAL9771402.1]
GT21
  MABUR_08.113 [CAL9775234.1]
  MABUR_05.3175 [CAL9753981.1]
GT22
  MABUR_11.62 [CAL9780614.1]
  MABUR_06.1794 (fragment) [CAL9763123.1]
  MABUR_03.2391 [CAL9749899.1]
GT24
  MABUR_05.1575 [CAL9752554.1]
GT28
  MABUR_09.836 [CAL9759429.1]
  MABUR_05.2896 [CAL9753723.1]
  MABUR_01.956 [CAL9778448.1]
  MABUR_07.2346 [CAL9774294.1]
  MABUR_09.2735 [CAL9761105.1]
  MABUR_04.1583 [CAL9755855.1]
  MABUR_06.4187 (fragment) [CAL9765268.1]
GT29
  MABUR_06.2488 [CAL9763744.1]
  MABUR_10.1771 [CAL9770601.1]
  MABUR_07.3232 [CAL9775088.1]
  MABUR_01.2743 [CAL9780078.1]
  MABUR_08.783 [CAL9775839.1]
  MABUR_02.3789 [CAL9768878.1]
  MABUR_01.166 [CAL9777730.1]
  MABUR_03.3591 [CAL9750971.1]
  MABUR_06.1658 [CAL9763004.1]
GT30
  MABUR_03.2701 [CAL9750167.1]
GT31
  MABUR_07.23 [CAL9772211.1]
  MABUR_09.2552 [CAL9760942.1]
  MABUR_07.1524 [CAL9773574.1]
  MABUR_11.1853 [CAL9782211.1]
  MABUR_05.2924 [CAL9753748.1]
  MABUR_08.1208 [CAL9776229.1]
  MABUR_06.2800 (fragment) [CAL9764012.1]
  MABUR_04.53 [CAL9754482.1]
  MABUR_05.2212 [CAL9753108.1]
  MABUR_01.1086 [CAL9778565.1]
  MABUR_08.844 [CAL9775899.1]
  MABUR_06.3543 [CAL9764693.1]
  MABUR_08.2601 [CAL9777481.1]
  MABUR_11.402 [CAL9780915.1]
  MABUR_06.3735 [CAL9764865.1]
  MABUR_03.520 [CAL9748211.1]
  MABUR_06.513 [CAL9761978.1]
  MABUR_10.2434 [CAL9771203.1]
  MABUR_10.2640 [CAL9771389.1]
  MABUR_02.2866 [CAL9768045.1]
  MABUR_04.4684 [CAL9758659.1]
  MABUR_05.63 [CAL9751186.1]
  MABUR_04.2258 [CAL9756452.1]
  MABUR_10.2641 [CAL9771390.1]
  MABUR_05.493 [CAL9751580.1]
  MABUR_11.1619 [CAL9781993.1]
  MABUR_04.3636 [CAL9757699.1]
  MABUR_01.1428 [CAL9778874.1]
  MABUR_04.110 [CAL9754536.1]
  MABUR_10.2642 [CAL9771391.1]
  MABUR_02.460 [CAL9765850.1]
  MABUR_08.2167 [CAL9777091.1]
  MABUR_09.2398 (fragment) [CAL9760801.1]
  MABUR_02.127 [CAL9765550.1]
  MABUR_01.1427 (fragment) [CAL9778873.1]
  MABUR_05.2951 [CAL9753774.1]
  MABUR_06.2259 [CAL9763552.1]
  MABUR_11.1537 [CAL9781927.1]
  MABUR_06.794 [CAL9762241.1]
  MABUR_03.521 [CAL9748212.1]
  MABUR_05.1765 [CAL9752718.1]
GT32
  MABUR_02.117 [CAL9765548.1]
GT33
  MABUR_08.2465 [CAL9777359.1]
GT34
  MABUR_03.2682 [CAL9750152.1]
  MABUR_11.2753 [CAL9783031.1]
  MABUR_03.3484 [CAL9750875.1]
  MABUR_09.817 [CAL9759411.1]
  MABUR_05.1723 [CAL9752680.1]
  MABUR_03.3483 [CAL9750874.1]
  MABUR_10.1769 [CAL9770599.1]
  MABUR_02.430 (fragment) [CAL9765827.1]
  MABUR_04.2846 [CAL9756989.1]
  MABUR_08.2517 [CAL9777405.1]
  MABUR_01.2450 [CAL9779811.1]
GT35
  MABUR_04.4596 [CAL9758578.1]
  MABUR_06.4051 [CAL9765148.1]
GT37
  MABUR_03.737 [CAL9748414.1]
  MABUR_07.1401 [CAL9773463.1]
  MABUR_07.1405 (fragment) [CAL9773467.1]
  MABUR_09.2751 [CAL9761117.1]
  MABUR_06.3619 [CAL9764766.1]
  MABUR_07.1727 [CAL9773751.1]
  MABUR_10.168 (fragment) [CAL9769168.1]
  MABUR_07.1406 [CAL9773468.1]
  MABUR_09.2750 [CAL9761116.1]
  MABUR_10.2796 [CAL9771529.1]
  MABUR_02.68 [CAL9765508.1]
  MABUR_01.1592 [CAL9779026.1]
  MABUR_08.2611 [CAL9777490.1]
  MABUR_10.169 [CAL9769169.1]
  MABUR_01.1590 [CAL9779024.1]
GT41
  MABUR_09.1348 [CAL9759866.1]
  MABUR_03.1992 [CAL9749538.1]
  MABUR_03.2666 [CAL9750138.1]
GT43
  MABUR_09.1227 (fragment) [CAL9759768.1]
  MABUR_03.1379 [CAL9749007.1]
  MABUR_01.1200 [CAL9778667.1]
  MABUR_04.3333 [CAL9757418.1]
  MABUR_03.2330 [CAL9749846.1]
  MABUR_08.2140 (fragment) [CAL9777067.1]
  MABUR_05.3522 (fragment) [CAL9754292.1]
  MABUR_07.3001 [CAL9774885.1]
  MABUR_04.3270 [CAL9757361.1]
  MABUR_11.2599 [CAL9782892.1]
  MABUR_08.2383 [CAL9777287.1]
  MABUR_11.2417 [CAL9782727.1]
  MABUR_08.185 [CAL9775300.1]
  MABUR_11.42 [CAL9780596.1]
  MABUR_10.619 [CAL9769561.1]
  MABUR_08.984 (fragment) [CAL9776026.1]
  MABUR_04.3456 [CAL9757534.1]
  MABUR_05.1619 [CAL9752592.1]
  MABUR_01.475 [CAL9778011.1]
GT47
  MABUR_01.2045 [CAL9779437.1]
  MABUR_06.3015 [CAL9764204.1]
  MABUR_06.1093 [CAL9762505.1]
  MABUR_06.4186 [CAL9765267.1]
  MABUR_05.2757 (fragment) [CAL9753598.1]
  MABUR_08.70 [CAL9775193.1]
  MABUR_11.2244 [CAL9782569.1]
  MABUR_01.2891 [CAL9780200.1]
  MABUR_06.2508 [CAL9763762.1]
  MABUR_01.3285 [CAL9780529.1]
  MABUR_04.321 [CAL9754730.1]
  MABUR_08.2180 [CAL9777103.1]
  MABUR_03.2199 [CAL9749723.1]
  MABUR_01.1150 [CAL9778620.1]
  MABUR_02.2478 [CAL9767711.1]
  MABUR_08.1151 [CAL9776177.1]
  MABUR_02.1390 [CAL9766705.1]
  MABUR_01.178 [CAL9777740.1]
  MABUR_11.477 [CAL9780978.1]
  MABUR_11.193 [CAL9780730.1]
  MABUR_05.3601 (fragment) [CAL9754361.1]
  MABUR_11.240 [CAL9780775.1]
  MABUR_05.1311 [CAL9752316.1]
  MABUR_01.942 [CAL9778435.1]
  MABUR_06.2927 [CAL9764122.1]
  MABUR_01.2046 [CAL9779438.1]
  MABUR_05.2564 [CAL9753425.1]
  MABUR_05.936 [CAL9751976.1]
  MABUR_11.363 [CAL9780880.1]
  MABUR_08.1236 [CAL9776255.1]
  MABUR_04.1169 [CAL9755493.1]
  MABUR_02.923 [CAL9766268.1]
  MABUR_07.2814 [CAL9774719.1]
  MABUR_07.2620 [CAL9774550.1]
  MABUR_09.762 [CAL9759362.1]
  MABUR_08.1324 [CAL9776335.1]
  MABUR_03.2342 [CAL9749854.1]
  MABUR_08.1384 [CAL9776392.1]
  MABUR_06.93 [CAL9761608.1]
  MABUR_04.3973 [CAL9758012.1]
  MABUR_06.3018 [CAL9764207.1]
GT48
  MABUR_05.2226 [CAL9753119.1]
  MABUR_02.872 [CAL9766223.1]
  MABUR_01.2777 [CAL9780103.1]
  MABUR_04.3101 (fragment) [CAL9757214.1]
  MABUR_10.288 (fragment) [CAL9769276.1]
  MABUR_04.145 [CAL9754570.1]
  MABUR_08.1463 [CAL9776455.1]
  MABUR_10.2688 [CAL9771431.1]
  MABUR_05.1237 [CAL9752250.1]
  MABUR_05.1066 (fragment) [CAL9752096.1]
  MABUR_07.1766 [CAL9773786.1]
  MABUR_09.1108 [CAL9759672.1]
GT50
  MABUR_05.23 (fragment) [CAL9751151.1]
GT51
  MABUR_06.881 [CAL9762315.1]
GT57
  MABUR_05.1330 [CAL9752333.1]
  MABUR_05.792 [CAL9751849.1]
GT58
  MABUR_09.40 [CAL9758728.1]
  MABUR_07.1880 (fragment) [CAL9773889.1]
GT59
  MABUR_07.1632 [CAL9773664.1]
GT61
  MABUR_01.2066 [CAL9779457.1]
  MABUR_11.1396 [CAL9781802.1]
  MABUR_04.3710 [CAL9757769.1]
  MABUR_11.2124 [CAL9782461.1]
  MABUR_11.1397 [CAL9781803.1]
  MABUR_02.1907 [CAL9767184.1]
  MABUR_10.2268 [CAL9771057.1]
  MABUR_07.1294 [CAL9773363.1]
  MABUR_08.1727 [CAL9776701.1]
  MABUR_07.1293 [CAL9773362.1]
  MABUR_06.1233 [CAL9762631.1]
  MABUR_04.3711 [CAL9757770.1]
  MABUR_10.2817 [CAL9771550.1]
  MABUR_02.1906 [CAL9767183.1]
  MABUR_06.1232 [CAL9762630.1]
  MABUR_01.75 [CAL9777647.1]
  MABUR_11.1395 [CAL9781801.1]
  MABUR_09.769 [CAL9759369.1]
  MABUR_02.1908 [CAL9767185.1]
  MABUR_02.2814 [CAL9767998.1]
  MABUR_01.2069 [CAL9779460.1]
  MABUR_04.3709 [CAL9757768.1]
  MABUR_10.2818 (fragment) [CAL9771551.1]
  MABUR_08.1911 [CAL9776860.1]
  MABUR_07.2486 [CAL9774423.1]
  MABUR_02.1116 [CAL9766452.1]
  MABUR_10.2267 [CAL9771056.1]
  MABUR_01.2068 [CAL9779459.1]
  MABUR_01.76 [CAL9777648.1]
  MABUR_01.77 [CAL9777649.1]
  MABUR_03.116 [CAL9747851.1]
  MABUR_01.74 [CAL9777646.1]
  MABUR_03.2460 [CAL9749961.1]
  MABUR_01.2317 [CAL9779689.1]
  MABUR_10.2269 [CAL9771058.1]
  MABUR_08.1729 [CAL9776703.1]
  MABUR_01.2067 [CAL9779458.1]
  MABUR_07.1291 [CAL9773360.1]
  MABUR_02.2815 [CAL9767999.1]
GT61+GT61
  MABUR_01.2070 [CAL9779461.1]
GT64
  MABUR_08.555 [CAL9775625.1]
  MABUR_07.1602 [CAL9773637.1]
  MABUR_10.1143 [CAL9770034.1]
  MABUR_02.83 [CAL9765519.1]
  MABUR_09.2438 [CAL9760839.1]
  MABUR_03.1786 [CAL9749362.1]
  MABUR_10.2512 [CAL9771277.1]
GT66
  MABUR_07.2982 [CAL9774865.1]
  MABUR_03.12 [CAL9747750.1]
  MABUR_03.3680 (fragment) [CAL9751054.1]
GT75
  MABUR_09.887 [CAL9759473.1]
  MABUR_02.3288 [CAL9768424.1]
  MABUR_02.1811 (fragment) [CAL9767093.1]
  MABUR_07.44 [CAL9772230.1]
  MABUR_02.3439 [CAL9768560.1]
  MABUR_04.4632 [CAL9758610.1]
  MABUR_04.1760 [CAL9756012.1]
  MABUR_03.2971 [CAL9750411.1]
  MABUR_03.3213 [CAL9750627.1]
  MABUR_10.1055 [CAL9769955.1]
  MABUR_06.4170 [CAL9765252.1]
  MABUR_04.3613 [CAL9757678.1]
  MABUR_06.3677 [CAL9764813.1]
  MABUR_05.3163 [CAL9753970.1]
GT76
  MABUR_01.2212 [CAL9779592.1]
GT77
  MABUR_03.2368 [CAL9749878.1]
  MABUR_11.773 [CAL9781232.1]
  MABUR_06.2998 [CAL9764188.1]
  MABUR_11.771 [CAL9781231.1]
  MABUR_05.3139 [CAL9753948.1]
  MABUR_11.770 [CAL9781230.1]
  MABUR_04.2329 (fragment) [CAL9756519.1]
  MABUR_05.1822 [CAL9752771.1]
  MABUR_05.1243 [CAL9752255.1]
  MABUR_05.2336 [CAL9753220.1]
  MABUR_01.2997 [CAL9780295.1]
  MABUR_05.2335 [CAL9753219.1]
  MABUR_04.2716 [CAL9756873.1]
  MABUR_02.139 [CAL9765561.1]
  MABUR_05.2333 [CAL9753217.1]
  MABUR_04.3877 (fragment) [CAL9757923.1]
  MABUR_04.3416 [CAL9757496.1]
  MABUR_04.3878 (fragment) [CAL9757924.1]
  MABUR_10.2 [CAL9769023.1]
GT77+GT77
  MABUR_04.2631 [CAL9756796.1]
  MABUR_04.2317 [CAL9756508.1]
  MABUR_05.2334 [CAL9753218.1]
GT95
  MABUR_06.3594 [CAL9764743.1]
  MABUR_08.2493 [CAL9777385.1]
  MABUR_10.333 [CAL9769313.1]
GT96+GT96
  MABUR_04.2101 [CAL9756316.1]
GT106
  MABUR_10.1811 [CAL9770639.1]
  MABUR_01.1560 [CAL9778996.1]
  MABUR_05.2424 [CAL9753301.1]
  MABUR_03.702 [CAL9748381.1]
  MABUR_02.3012 [CAL9768180.1]
  MABUR_03.1116 [CAL9748762.1]
  MABUR_11.2638 [CAL9782928.1]
  MABUR_10.1825 [CAL9770653.1]
  MABUR_01.363 [CAL9777911.1]
  MABUR_08.2001 [CAL9776941.1]
  MABUR_05.3460 [CAL9754239.1]
  MABUR_11.2073 [CAL9782416.1]
  MABUR_05.2947 [CAL9753770.1]
  MABUR_04.2962 [CAL9757095.1]
  MABUR_11.2558 [CAL9782856.1]
  MABUR_07.2373 [CAL9774319.1]
  MABUR_10.552 [CAL9769502.1]
  MABUR_03.2841 (fragment) [CAL9750288.1]
  MABUR_06.140 (fragment) [CAL9761645.1]
  MABUR_06.2642 [CAL9763875.1]
  MABUR_07.756 [CAL9772876.1]
  MABUR_05.503 [CAL9751590.1]
  MABUR_06.587 [CAL9762045.1]
  MABUR_10.3455 [CAL9772117.1]
  MABUR_02.2559 [CAL9767783.1]
  MABUR_04.174 [CAL9754598.1]
  MABUR_06.4081 [CAL9765174.1]
  MABUR_02.3304 [CAL9768436.1]
  MABUR_04.1114 [CAL9755441.1]
  MABUR_03.1655 [CAL9749255.1]
  MABUR_06.67 [CAL9761583.1]
  MABUR_01.1679 [CAL9779106.1]
  MABUR_08.1480 [CAL9776472.1]
  MABUR_08.663 [CAL9775724.1]
  MABUR_05.3185 (fragment) [CAL9753990.1]
  MABUR_07.2193 [CAL9774154.1]
  MABUR_01.1307 [CAL9778769.1]
  MABUR_04.3694 (fragment) [CAL9757754.1]
  MABUR_09.1646 [CAL9760132.1]
  MABUR_01.168 [CAL9777732.1]
  MABUR_02.2565 [CAL9767788.1]
  MABUR_10.3503 [CAL9772162.1]
  MABUR_05.3575 [CAL9754337.1]
  MABUR_03.844 [CAL9748511.1]
  MABUR_02.1933 [CAL9767209.1]
  MABUR_07.2437 [CAL9774377.1]
GT116
  MABUR_10.1044 [CAL9769945.1]
  MABUR_08.282 [CAL9775387.1]
  MABUR_07.2981 [CAL9774864.1]
  MABUR_06.816 [CAL9762261.1]
  MABUR_04.1192 (fragment) [CAL9755511.1]
  MABUR_09.455 [CAL9759081.1]
  MABUR_10.976 [CAL9769884.1]
  MABUR_04.1204 (fragment) [CAL9755522.1]
  MABUR_04.346 [CAL9754753.1]
  MABUR_06.3102 [CAL9764288.1]
  MABUR_04.1205 (fragment) [CAL9755521.1]
GTnc
  MABUR_01.3001 [CAL9780299.1]
  MABUR_02.3401 [CAL9768524.1]
  MABUR_07.2826 [CAL9774729.1]
  MABUR_07.911 (fragment) [CAL9773023.1]
  MABUR_05.229 [CAL9751339.1]
  MABUR_02.3655 [CAL9768752.1]
  MABUR_07.800 [CAL9772918.1]
  MABUR_06.1258 [CAL9762655.1]
  MABUR_09.438 [CAL9759065.1]
  MABUR_11.855 [CAL9781308.1]
  MABUR_02.3692 [CAL9768788.1]
PL1
  MABUR_04.2854 [CAL9756996.1]
  MABUR_11.233 [CAL9780768.1]
  MABUR_06.3960 [CAL9765063.1]
  MABUR_06.3368 [CAL9764533.1]
  MABUR_06.313 [CAL9761797.1]
  MABUR_07.492 [CAL9772639.1]
  MABUR_03.1588 [CAL9749197.1]
  MABUR_10.3140 [CAL9771837.1]
  MABUR_05.1727 [CAL9752684.1]
  MABUR_03.1484 [CAL9749100.1]
  MABUR_11.2309 [CAL9782629.1]
  MABUR_07.916 [CAL9773028.1]
  MABUR_10.2364 [CAL9771143.1]
  MABUR_04.3978 [CAL9758017.1]
  MABUR_06.760 [CAL9762211.1]
  MABUR_03.22 [CAL9747760.1]
  MABUR_02.2153 [CAL9767410.1]
  MABUR_08.1329 [CAL9776340.1]
PL1+GH152
  MABUR_04.3799 [CAL9757852.1]
PL4
  MABUR_09.2011 (fragment) [CAL9760466.1]
  MABUR_09.1460 [CAL9759965.1]
  MABUR_09.1461 [CAL9759966.1]
  MABUR_09.2023 [CAL9760477.1]
  MABUR_09.2024 (fragment) [CAL9760475.1]
  MABUR_09.2007 [CAL9760463.1]
  MABUR_09.2010 (fragment) [CAL9760465.1]
  MABUR_09.1462 [CAL9759967.1]
PL4+PL4+PL4
  MABUR_09.1458 [CAL9759963.1]
CE8
  MABUR_11.1722 (fragment) [CAL9782088.1]
  MABUR_06.2400 [CAL9763665.1]
  MABUR_04.4699 [CAL9758673.1]
  MABUR_05.1475 [CAL9752463.1]
  MABUR_08.2668 [CAL9777541.1]
  MABUR_04.2525 [CAL9756703.1]
  MABUR_02.2474 [CAL9767707.1]
  MABUR_01.1486 [CAL9778929.1]
  MABUR_05.833 [CAL9751887.1]
  MABUR_05.129 [CAL9751246.1]
  MABUR_11.2166 [CAL9782498.1]
  MABUR_05.2734 [CAL9753578.1]
  MABUR_11.2163 [CAL9782495.1]
  MABUR_03.603 [CAL9748290.1]
  MABUR_11.626 [CAL9781110.1]
  MABUR_10.386 [CAL9769361.1]
  MABUR_02.787 [CAL9766142.1]
  MABUR_08.1093 [CAL9776121.1]
  MABUR_08.1092 [CAL9776120.1]
  MABUR_10.723 [CAL9769659.1]
  MABUR_07.1679 [CAL9773709.1]
  MABUR_11.2675 [CAL9782961.1]
  MABUR_02.3948 [CAL9769021.1]
  MABUR_07.3186 [CAL9775049.1]
  MABUR_05.3030 [CAL9753845.1]
  MABUR_08.1091 [CAL9776119.1]
  MABUR_07.1338 [CAL9773403.1]
  MABUR_09.2792 [CAL9761157.1]
  MABUR_05.2817 [CAL9753651.1]
  MABUR_06.3491 [CAL9764644.1]
  MABUR_11.625 [CAL9781109.1]
  MABUR_01.1489 [CAL9778931.1]
  MABUR_03.600 [CAL9748287.1]
  MABUR_02.206 [CAL9765618.1]
  MABUR_09.926 [CAL9759510.1]
  MABUR_08.1057 [CAL9776089.1]
  MABUR_03.2262 (fragment) [CAL9749783.1]
  MABUR_02.3465 [CAL9768585.1]
  MABUR_04.3681 [CAL9757742.1]
  MABUR_07.1341 [CAL9773406.1]
  MABUR_06.3153 [CAL9764334.1]
  MABUR_08.2666 [CAL9777539.1]
  MABUR_07.1226 [CAL9773302.1]
  MABUR_08.1095 [CAL9776123.1]
  MABUR_06.4223 (fragment) [CAL9765297.1]
  MABUR_08.2665 [CAL9777538.1]
  MABUR_02.2358 [CAL9767599.1]
  MABUR_04.3997 [CAL9758035.1]
  MABUR_10.1714 [CAL9770550.1]
  MABUR_04.2498 [CAL9756679.1]
  MABUR_03.602 [CAL9748289.1]
  MABUR_06.1728 [CAL9763066.1]
  MABUR_11.1705 [CAL9782072.1]
  MABUR_11.1576 [CAL9781955.1]
  MABUR_01.1485 [CAL9778928.1]
  MABUR_06.1372 [CAL9762755.1]
  MABUR_05.2741 [CAL9753585.1]
  MABUR_01.2027 [CAL9779421.1]
  MABUR_03.601 [CAL9748288.1]
  MABUR_06.3255 [CAL9764425.1]
  MABUR_06.4225 (fragment) [CAL9765300.1]
  MABUR_06.4226 [CAL9765299.1]
  MABUR_08.2521 [CAL9777409.1]
  MABUR_11.1336 [CAL9781748.1]
CE11
  MABUR_06.848 [CAL9762288.1]
CE13
  MABUR_04.2383 [CAL9756573.1]
  MABUR_07.772 [CAL9772891.1]
  MABUR_06.2438 [CAL9763699.1]
  MABUR_05.2354 [CAL9753234.1]
  MABUR_07.774 [CAL9772893.1]
  MABUR_02.2332 [CAL9767577.1]
  MABUR_04.2382 [CAL9756572.1]
  MABUR_05.752 [CAL9751810.1]
  MABUR_08.1655 [CAL9776634.1]
  MABUR_04.3426 [CAL9757506.1]
  MABUR_07.773 [CAL9772892.1]
  MABUR_06.2439 [CAL9763700.1]
  MABUR_11.451 [CAL9780956.1]
AA1
  MABUR_06.752 [CAL9762203.1]
  MABUR_10.178 [CAL9769178.1]
  MABUR_06.4057 [CAL9765152.1]
  MABUR_03.1040 [CAL9748691.1]
  MABUR_01.408 [CAL9777951.1]
  MABUR_06.4076 [CAL9765169.1]
  MABUR_06.4239 [CAL9765313.1]
  MABUR_11.2555 [CAL9782853.1]
  MABUR_01.372 [CAL9777920.1]
  MABUR_04.2533 (fragment) [CAL9756711.1]
  MABUR_01.370 [CAL9777917.1]
  MABUR_09.2891 [CAL9761244.1]
  MABUR_05.1678 [CAL9752639.1]
  MABUR_03.1846 [CAL9749419.1]
  MABUR_09.1594 [CAL9760086.1]
  MABUR_06.4027 [CAL9765124.1]
  MABUR_05.2569 [CAL9753430.1]
  MABUR_08.2354 [CAL9777260.1]
  MABUR_11.386 [CAL9780900.1]
  MABUR_02.2100 [CAL9767363.1]
  MABUR_04.2534 (fragment) [CAL9756712.1]
  MABUR_06.4056 [CAL9765151.1]
  MABUR_01.2966 [CAL9780266.1]
  MABUR_03.2537 [CAL9750021.1]
AA2
  MABUR_10.1815 [CAL9770643.1]
  MABUR_06.3949 [CAL9765054.1]
  MABUR_06.3063 [CAL9764252.1]
  MABUR_07.1662 [CAL9773693.1]
  MABUR_05.2406 [CAL9753284.1]
  MABUR_09.467 (fragment) [CAL9759092.1]
  MABUR_07.2119 [CAL9774087.1]
  MABUR_11.1124 [CAL9781556.1]
  MABUR_02.2388 [CAL9767626.1]
AA3
  MABUR_04.4036 (fragment) [CAL9758070.1]
  MABUR_08.3 [CAL9775129.1]
  MABUR_03.70 [CAL9747806.1]
  MABUR_05.334 (fragment) [CAL9751435.1]
  MABUR_02.1261 [CAL9766588.1]
  MABUR_05.333 (fragment) [CAL9751434.1]
  MABUR_03.3739 [CAL9751106.1]
AA5
  MABUR_09.524 [CAL9759145.1]
  MABUR_10.1574 [CAL9770429.1]
  MABUR_03.2305 [CAL9749822.1]
  MABUR_07.1072 [CAL9773172.1]
  MABUR_10.2490 [CAL9771255.1]
  MABUR_06.3080 [CAL9764268.1]
  MABUR_06.771 [CAL9762221.1]
  MABUR_03.1630 [CAL9749233.1]
AA6
  MABUR_06.2278 (fragment) [CAL9763569.1]
  MABUR_09.975 [CAL9759554.1]
  MABUR_07.10 [CAL9772198.1]
  MABUR_05.3292 [CAL9754092.1]
  MABUR_02.1315 [CAL9766639.1]
  MABUR_02.447 [CAL9765841.1]
AAnc
  MABUR_08.149 [CAL9775267.1]
  MABUR_08.2101 [CAL9777035.1]
  MABUR_04.578 [CAL9754963.1]
  MABUR_08.944 [CAL9775988.1]
  MABUR_04.4257 [CAL9758276.1]
  MABUR_09.2515 [CAL9760912.1]
  MABUR_03.1997 [CAL9749542.1]
  MABUR_10.3178 [CAL9771873.1]
  MABUR_01.531 [CAL9778061.1]
  MABUR_03.1009 [CAL9748662.1]
  MABUR_11.1664 [CAL9782035.1]
  MABUR_10.670 [CAL9769607.1]
  MABUR_09.1565 [CAL9760058.1]
  MABUR_05.3305 [CAL9754103.1]
  MABUR_05.331 (fragment) [CAL9751432.1]
  MABUR_05.1226 [CAL9752240.1]
  MABUR_05.437 [CAL9751532.1]
  MABUR_05.768 [CAL9751826.1]
  MABUR_06.4137 [CAL9765222.1]
  MABUR_10.3112 [CAL9771814.1]
  MABUR_04.1545 [CAL9755823.1]
  MABUR_02.296 [CAL9765703.1]
  MABUR_05.3116 [CAL9753928.1]
  MABUR_11.2482 [CAL9782788.1]
  MABUR_01.2004 [CAL9779398.1]
  MABUR_07.27 [CAL9772214.1]
  MABUR_05.3466 [CAL9754242.1]
  MABUR_06.4389 [CAL9765439.1]
  MABUR_11.436 [CAL9780944.1]
  MABUR_05.2458 [CAL9753330.1]
  MABUR_07.952 [CAL9773061.1]
  MABUR_05.793 [CAL9751850.1]
  MABUR_11.2635 [CAL9782926.1]
CBM18+GH19
  MABUR_06.2547 [CAL9763797.1]
  MABUR_01.259 [CAL9777816.1]
  MABUR_09.450 [CAL9759076.1]
  MABUR_05.2055 [CAL9752969.1]
  MABUR_05.2056 [CAL9752970.1]
CBM18+GH19+CBM18+GH19
  MABUR_03.3151 (fragment) [CAL9750568.1]
CBM20
  MABUR_01.776 [CAL9778281.1]
  MABUR_06.2792 [CAL9764005.1]
CBM20+CBM20+GH77
  MABUR_03.924 [CAL9748586.1]
CBM22+GH10
  MABUR_09.807 (fragment) [CAL9759403.1]
CBM43
  MABUR_04.1816 [CAL9756064.1]
  MABUR_10.2809 [CAL9771542.1]
  MABUR_02.3293 [CAL9768429.1]
  MABUR_05.893 [CAL9751936.1]
  MABUR_04.4099 (fragment) [CAL9758130.1]
  MABUR_06.3293 [CAL9764462.1]
  MABUR_06.3246 [CAL9764416.1]
  MABUR_04.2979 [CAL9757111.1]
  MABUR_07.50 [CAL9772236.1]
  MABUR_05.998 [CAL9752030.1]
  MABUR_01.2855 [CAL9780168.1]
  MABUR_03.3436 [CAL9750829.1]
  MABUR_07.3037 [CAL9774918.1]
  MABUR_11.1451 [CAL9781854.1]
  MABUR_03.1965 [CAL9749517.1]
  MABUR_01.964 [CAL9778455.1]
  MABUR_10.2429 [CAL9771198.1]
  MABUR_01.750 [CAL9778257.1]
  MABUR_06.1698 [CAL9763040.1]
  MABUR_10.1308 (fragment) [CAL9770188.1]
  MABUR_10.2815 (fragment) [CAL9771548.1]
  MABUR_11.800 [CAL9781255.1]
  MABUR_02.3838 [CAL9768922.1]
  MABUR_06.251 [CAL9761740.1]
  MABUR_04.1364 [CAL9755658.1]
  MABUR_04.4619 [CAL9758597.1]
  MABUR_04.915 [CAL9755269.1]
  MABUR_02.537 [CAL9765916.1]
  MABUR_10.1739 [CAL9770573.1]
  MABUR_05.3095 [CAL9753908.1]
  MABUR_04.3606 [CAL9757671.1]
  MABUR_01.752 [CAL9778259.1]
  MABUR_10.2431 [CAL9771200.1]
  MABUR_07.840 [CAL9772955.1]
  MABUR_03.3630 [CAL9751007.1]
CBM43+CBM43
  MABUR_04.2759 (fragment) [CAL9756908.1]
CBM45+CBM45
  MABUR_01.1636 [CAL9779065.1]
  MABUR_01.1874 [CAL9779283.1]
  MABUR_03.1751 [CAL9749334.1]
  MABUR_09.1248 [CAL9759784.1]
  MABUR_09.1247 [CAL9759783.1]
CBM45+CBM45+GH13
  MABUR_08.416 [CAL9775502.1]
CBM48
  MABUR_08.1383 [CAL9776391.1]
  MABUR_02.498 [CAL9765881.1]
  MABUR_03.1793 (fragment) [CAL9749369.1]
  MABUR_05.2128 [CAL9753034.1]
  MABUR_03.3055 [CAL9750484.1]
  MABUR_01.2920 [CAL9780227.1]
  MABUR_01.742 [CAL9778249.1]
  MABUR_07.1074 [CAL9773173.1]
  MABUR_08.2176 [CAL9777100.1]
  MABUR_03.978 [CAL9748633.1]
  MABUR_11.2152 [CAL9782487.1]
  MABUR_02.3100 [CAL9768254.1]
  MABUR_08.2441 [CAL9777337.1]
  MABUR_08.675 [CAL9775736.1]
  MABUR_03.2830 [CAL9750279.1]
  MABUR_07.1314 [CAL9773382.1]
CBM48+CBM48+GH13
  MABUR_06.1682 [CAL9763024.1]
CBM48+GH13
  MABUR_06.1982 [CAL9763303.1]
  MABUR_06.1979 [CAL9763300.1]
  MABUR_01.1562 [CAL9778998.1]
  MABUR_06.1981 [CAL9763302.1]
  MABUR_04.566 [CAL9754951.1]
  MABUR_06.1028 [CAL9762452.1]
  MABUR_01.1466 [CAL9778912.1]
  MABUR_06.2876 [CAL9764078.1]
CBM50
  MABUR_08.486 [CAL9775565.1]
  MABUR_04.158 [CAL9754582.1]
  MABUR_04.967 [CAL9755313.1]
  MABUR_11.173 [CAL9780713.1]
  MABUR_04.3069 [CAL9757186.1]
  MABUR_11.1819 [CAL9782178.1]
  MABUR_04.3649 [CAL9757711.1]
  MABUR_06.1817 [CAL9763145.1]
  MABUR_10.1020 [CAL9769923.1]
  MABUR_11.1248 [CAL9781666.1]
CBM50+CBM50
  MABUR_03.44 [CAL9747780.1]
  MABUR_04.2788 [CAL9756936.1]
CBM53+CBM53+CBM53+GT5
  MABUR_11.1975 [CAL9782324.1]
  MABUR_05.64 [CAL9751187.1]
CBM92+GH5
  MABUR_07.2262 [CAL9774219.1]
  MABUR_02.1939 [CAL9767214.1]
CBM95+GT92
  MABUR_01.1289 [CAL9778751.1]
  MABUR_02.2997 [CAL9768167.1]
  MABUR_06.3524 [CAL9764674.1]
  MABUR_02.1830 [CAL9767112.1]
CBMnc
  MABUR_05.3535 [CAL9754302.1]
  MABUR_06.3115 [CAL9764299.1]
  MABUR_08.704 [CAL9775764.1]
  MABUR_03.1017 [CAL9748669.1]
  MABUR_04.1873 [CAL9756114.1]
  MABUR_04.3041 [CAL9757161.1]
  MABUR_04.4658 [CAL9758636.1]
  MABUR_02.2113 [CAL9767374.1]
  MABUR_02.2201 [CAL9767454.1]
  MABUR_01.315 [CAL9777870.1]
  MABUR_11.2591 [CAL9782885.1]
  MABUR_03.1685 [CAL9749277.1]
  MABUR_04.3040 [CAL9757160.1]
  MABUR_08.163 [CAL9775280.1]
  MABUR_06.3114 [CAL9764298.1]
  MABUR_07.842 [CAL9772957.1]
  MABUR_01.456 [CAL9777993.1]
  MABUR_08.2418 [CAL9777316.1]
  MABUR_08.202 [CAL9775315.1]
  MABUR_07.1813 [CAL9773829.1]
  MABUR_08.385 [CAL9775473.1]
CBMnc+CBMnc
  MABUR_01.525 [CAL9778055.1]
  MABUR_02.1835 [CAL9767117.1]
  MABUR_10.2216 [CAL9771010.1]
CBMnc+CBMnc+CBMnc+CBMnc+GH10
  MABUR_01.2476 [CAL9779832.1]
CBMnc+CBMnc+GH10
  MABUR_01.1017 [CAL9778504.1]
  MABUR_06.3588 [CAL9764737.1]
CBMnc+GH10
  MABUR_09.808 (fragment) [CAL9759404.1]
  MABUR_09.811 (fragment) [CAL9759405.1]
  MABUR_09.1001 (fragment) [CAL9759580.1]
  MABUR_09.998 (fragment) [CAL9759575.1]
  MABUR_05.1207 [CAL9752224.1]
  MABUR_09.1000 [CAL9759577.1]

Name of this entry: Musa acuminata subsp. burmannicoides (part 2 of 2).